MapMan bin: Cell division > DNA replication > organelle machinery > genome stability maintenance > regulatory protein (MSH1)
Species: Marchantia polymorpha
Database: MapMan bin assignment (MapMan store resource 538)
Identifier: 13.1.6.8.5
Parent bin: Cell division > DNA replication > organelle machinery > genome stability maintenance

Genes assigned to this bin (1):
- mapoly0067s0046
